Organism: Oryza sativa Japonica Group
Source: MapMan bin assignment (MapMan store resource 541)

Genes assigned to this bin (2):
- LOC4334625 (uncharacterized LOC4334625)
- LOC4334461 (RNA-binding protein 28)

MapMan bin: Protein biosynthesis > ribosome biogenesis > large ribosomal subunit (LSU) > LSU processome > pre-60S ribosomal subunit nuclear assembly > assembly factor (NOP4)
Identifier: 17.1.2.2.1.2
Parent bin: Protein biosynthesis > ribosome biogenesis > large ribosomal subunit (LSU) > LSU processome > pre-60S ribosomal subunit nuclear assembly
